DTTP biosynthesis in Oryzisolibacter propanilivorax

Class: Pyrimidine metabolism. Proteins placed by automatic annotation (unreviewed entries).

Member: thymidylate synthase (EC 2.1.1.45). Genes: thyA (SAMN05428957_10178, A0A1G9NYZ3)
  dUMP + (6R)-5,10-methylene-5,6,7,8-tetrahydrofolate = 7,8-dihydrofolate + dTMP [RHEA:12104]
